Tricarboxylic acid cycle in Pseudomonas mosselii

Class: Carbohydrate metabolism. Proteins placed by automatic annotation (unreviewed entries).

Sub-pathway: succinate from succinyl-CoA (ligase route)
Step 1 of 1: succinate--CoA ligase (ADP-forming) (EC 6.2.1.5); succinate--CoA ligase (GDP-forming) (EC 6.2.1.4). Genes: sucC (FEM01_14550, A0A5R8Z007), sucD (FEM01_14545, A0A5R8Z1V2)
  succinate + ATP + CoA = succinyl-CoA + ADP + phosphate [RHEA:17661]
  GTP + succinate + CoA = succinyl-CoA + GDP + phosphate [RHEA:22120]

Sub-pathway: fumarate from succinate (eukaryal route)
Step 1 of 1: succinate dehydrogenase (EC 1.3.5.1). Genes: FEM01_14575 (A0A5R8Z081)
  a quinone + succinate = fumarate + a quinol [RHEA:40523]

Sub-pathway: (S)-malate from fumarate
Step 1 of 1: fumarate hydratase (EC 4.2.1.2). Genes: fumC (FEM01_11425, A0A5R8Z6E6), fumC (FEM01_07755, A0A5R8ZDJ6)
  (S)-malate = fumarate + H2O [RHEA:12460]

Sub-pathway: oxaloacetate from (S)-malate (quinone route)
Step 1 of 1: malate dehydrogenase (quinone) (EC 1.1.5.4). Genes: mqo (FEM01_06165, A0A5R8ZBD0), mqo (FEM01_08520, A0A5R8ZCP6)
  (S)-malate + a quinone = a quinol + oxaloacetate [RHEA:46012]

Sub-pathway: isocitrate from oxaloacetate
Step 1 of 2: citrate synthase (unknown stereospecificity) (EC 2.3.3.16); citrate (Si)-synthase (EC 2.3.3.1). Genes: gltA (FEM01_14590, A0A5R8Z1B7)
  oxaloacetate + acetyl-CoA + H2O = citrate + CoA + H(+) [RHEA:16845]
Step 1 of 2: citrate synthase (unknown stereospecificity) (EC 2.3.3.16); citrate (Si)-synthase (EC 2.3.3.1); 2-methylcitrate synthase (EC 2.3.3.5). Genes: prpC (FEM01_18235, A0A5R8YT51)
  oxaloacetate + acetyl-CoA + H2O = citrate + CoA + H(+) [RHEA:16845]
  propanoyl-CoA + oxaloacetate + H2O = (2S,3S)-2-methylcitrate + CoA + H(+) [RHEA:23780]
Step 2 of 2: aconitate hydratase (EC 4.2.1.3). Genes: acnA (FEM01_18540, A0A5R8YT99)
  citrate = D-threo-isocitrate [RHEA:10336]
Step 2 of 2: aconitate hydratase (EC 4.2.1.3); 2-methylisocitrate dehydratase (EC 4.2.1.99). Genes: acnB (FEM01_18220, A0A5R8YTF5)
  citrate = D-threo-isocitrate [RHEA:10336]
  (2S,3R)-3-hydroxybutane-1,2,3-tricarboxylate = 2-methyl-cis-aconitate + H2O [RHEA:17941]

Not placed at a step:
Other members. Genes: sdhD (FEM01_14580, A0A5R8Z0P4)
